Pathway: One carbon pool by folate - Thermosulfurimonas marina
KEGG pathway tmai00670
Organism: Thermosulfurimonas marina (Prokaryotes > Bacteria > Thermodesulfobacteriota > Thermosulfurimonas)
The steps and any description are KEGG's general ones. This genome's genes are matched to them by orthology.
Class: Metabolism > Metabolism of cofactors and vitamins

C1-unit interconversion, prokaryotes (module M00140, complete in this genome):
(1) Tetrahydrofolate <=> 5,10-Methylenetetrahydrofolate. 5,10-Methylenetetrahydrofolate + Glycine + H2O <=> Tetrahydrofolate + L-Serine (R00945, EC 2.1.2.1). Catalysed by glycine hydroxymethyltransferase: FVE67_06545.
(2) 5,10-Methylenetetrahydrofolate <=> 5,10-Methenyltetrahydrofolate. 5,10-Methylenetetrahydrofolate + NADP+ <=> 5,10-Methenyltetrahydrofolate + NADPH (R01220, EC 1.5.1.5). Catalysed by methylenetetrahydrofolate dehydrogenase (NADP+) / methenyltetrahydrofolate cyclohydrolase: folD (FVE67_00275).
(3) 5,10-Methenyltetrahydrofolate <=> 10-Formyltetrahydrofolate. 5,10-Methenyltetrahydrofolate + H2O <=> 10-Formyltetrahydrofolate + H+ (R01655, EC 3.5.4.9). Catalysed by methylenetetrahydrofolate dehydrogenase (NADP+) / methenyltetrahydrofolate cyclohydrolase: folD.
(4) 10-Formyltetrahydrofolate <=> Tetrahydrofolate. Tetrahydrofolate + Formate + ATP <=> ADP + Orthophosphate + 10-Formyltetrahydrofolate (R00943, EC 6.3.4.3). Catalysed by formate--tetrahydrofolate ligase: FVE67_00280.

Further reactions:
  5,10-Methylenetetrahydrofolate <=> Tetrahydrofolate. 5,10-Methylenetetrahydrofolate + dUMP + NADPH + H+ <=> Tetrahydrofolate + dTMP + NADP+ (R06613, EC 2.1.1.148). Catalysed by thymidylate synthase (FAD): FVE67_06660.
  5,10-Methylenetetrahydrofolate => 5-Methyltetrahydrofolate. 5-Methyltetrahydrofolate + NAD+ <=> 5,10-Methylenetetrahydrofolate + NADH + H+ (R07168, EC 1.5.1.54). Catalysed by methylenetetrahydrofolate reductase (NADH): FVE67_07320.
  Folinic acid => 5,10-Methenyltetrahydrofolate. ATP + Folinic acid + H+ <=> ADP + Orthophosphate + 5,10-Methenyltetrahydrofolate (R02301, EC 6.3.3.2). Catalysed by 5-formyltetrahydrofolate cyclo-ligase: FVE67_04375, FVE67_07130.
  5,10-Methenyltetrahydrofolate => Tetrahydrofolate. 5'-Phosphoribosylglycinamide + 5,10-Methenyltetrahydrofolate + H2O <=> 5'-Phosphoribosyl-N-formylglycinamide + Tetrahydrofolate (R04326, EC 2.1.2.2). Catalysed by phosphoribosylglycinamide formyltransferase 1: FVE67_07625.
  10-Formyltetrahydrofolate => Tetrahydrofolate. L-Methionyl-tRNA + 10-Formyltetrahydrofolate <=> Tetrahydrofolate + N-Formylmethionyl-tRNA (R03940, EC 2.1.2.9). Catalysed by methionyl-tRNA formyltransferase: FVE67_08425.
  10-Formyltetrahydrofolate <=> Tetrahydrofolate. 10-Formyltetrahydrofolate + 5'-Phosphoribosylglycinamide <=> Tetrahydrofolate + 5'-Phosphoribosyl-N-formylglycinamide (R04325, EC 2.1.2.2). Catalysed by phosphoribosylglycinamide formyltransferase 1: FVE67_07625.
  10-Formyltetrahydrofolate <=> Tetrahydrofolate. 10-Formyltetrahydrofolate + 1-(5'-Phosphoribosyl)-5-amino-4-imidazolecarboxamide <=> Tetrahydrofolate + 1-(5'-Phosphoribosyl)-5-formamido-4-imidazolecarboxamide (R04560, EC 2.1.2.3). Catalysed by phosphoribosylaminoimidazolecarboxamide formyltransferase / IMP cyclohydrolase: FVE67_03440, FVE67_00320.

Modules complete in this genome:
  C1-unit interconversion, prokaryotes (M00140)
